Organism: Geodermatophilus saharensis. Proteins placed by automatic annotation (unreviewed entries).

Sub-pathway: L-cysteine from L-homocysteine and L-serine
Step 1 of 2: cystathionine beta-synthase (EC 4.2.1.22). Genes: SAMN04488107_0566 (A0A239A519)
  L-homocysteine + L-serine = L,L-cystathionine + H2O [RHEA:10112]

Pathway: L-cysteine biosynthesis (amino-acid biosynthesis) in Geodermatophilus saharensis.
